L-tryptophan degradation via kynurenine pathway in Brettanomyces bruxellensis

Class: Amino-acid degradation. Proteins placed by automatic annotation (unreviewed entries).

Sub-pathway: L-kynurenine from L-tryptophan
Step 2 of 2: arylformamidase (EC 3.5.1.9). Genes: BNA7 (DEBR0S2_16116G, A0A7D9CWX3)
  N-formyl-L-kynurenine + H2O = L-kynurenine + formate + H(+) [RHEA:13009]
